Organism: Cucumis sativus L.
Source: MapMan bin assignment (PLAZA 5.0)

Genes assigned to this bin (1):
- CsaV3_1G004640

MapMan bin: Amino acid metabolism > biosynthesis > glutamate family > glutamate-derived amino acids > proline > alternative pathway > ornithine aminotransferase
Identifier: 4.1.1.1.4.2.2
Parent bin: Amino acid metabolism > biosynthesis > glutamate family > glutamate-derived amino acids > proline > alternative pathway
